Pathway: Carbapenem biosynthesis - Nocardiopsis eucommiae
KEGG pathway nec00332
Organism: Nocardiopsis eucommiae (Prokaryotes > Bacteria > Actinomycetota > Nocardiopsis)
The steps and any description are KEGG's general ones. This genome's genes are matched to them by orthology.
Class: Metabolism > Biosynthesis of other secondary metabolites

[Reactions]
- L-Glutamyl 5-phosphate => L-Glutamate 5-semialdehyde. L-Glutamate 5-semialdehyde + Orthophosphate + NADP+ <=> L-Glutamyl 5-phosphate + NADPH + H+ (R03313, EC 1.2.1.41). Catalysed by glutamate-5-semialdehyde dehydrogenase: KGD82_06610.
- Pantetheine 4'-phosphate => Pantetheine. Pantetheine 4'-phosphate + H2O <=> Pantetheine + Orthophosphate (R10748, EC 3.1.3.110). Catalysed by 4'-phosphopantetheine phosphatase: KGD82_04850.
